Organism: Novosphingobium malaysiense. Proteins placed by automatic annotation (unreviewed entries).

Other members. Genes: LK12_00265 (A0A0B1ZSN6)

Pathway: osmoregulated periplasmic glucan (OPG) biosynthesis (glycan metabolism) in Novosphingobium malaysiense.
